EMBL GEMs Pseudoruegeria aquimaris CECT 7680: Transport, Inner Membrane
Organism: Pseudoruegeria aquimaris CECT 7680
130 reactions and 73 genes.
The model file names no subsystems; reactions are grouped by the subsystem or pathway that their identifiers have in BiGG, VMH, KEGG or MetaCyc, so a group may be only a fragment of its pathway.

1. 2-Acyl-sn-glycero-3-phosphatidate (n-C12:0) transporter via facilitated diffusion (periplasm) (2AGPA120tipp)
   2-dodecanoyl-sn-glycerol 3-phosphate [periplasm] -> 2-dodecanoyl-sn-glycerol 3-phosphate [cytosol]

2. 2-Acyl-sn-glycero-3-phosphatidate (n-C14:0) transporter via facilitated diffusion (periplasm) (2AGPA140tipp)
   2-tetradecanoyl-sn-glycerol 3-phosphate [periplasm] -> 2-tetradecanoyl-sn-glycerol 3-phosphate [cytosol]

3. 2-Acyl-sn-glycero-3-phosphatidate (n-C14:1) transporter via facilitated diffusion (periplasm) (2AGPA141tipp)
   2-tetradec-7-enoyl-sn-glycerol 3-phosphate [periplasm] -> 2-tetradec-7-enoyl-sn-glycerol 3-phosphate [cytosol]

4. 2-Acyl-sn-glycero-3-phosphatidate (n-C16:0) transporter via facilitated diffusion (periplasm) (2AGPA160tipp)
   2-hexadecanoyl-sn-glycerol 3-phosphate [periplasm] -> 2-hexadecanoyl-sn-glycerol 3-phosphate [cytosol]

5. 2-Acyl-sn-glycero-3-phosphatidate (n-C16:1) transporter via facilitated diffusion (periplasm) (2AGPA161tipp)
   2-hexadec-9-enoyl-sn-glycerol 3-phosphate [periplasm] -> 2-hexadec-9-enoyl-sn-glycerol 3-phosphate [cytosol]

6. 2-Acyl-sn-glycero-3-phosphatidate (n-C18:0) transporter via facilitated diffusion (periplasm) (2AGPA180tipp)
   2-octadecanoyl-sn-glycerol 3-phosphate [periplasm] -> 2-octadecanoyl-sn-glycerol 3-phosphate [cytosol]

7. 2-Acyl-sn-glycero-3-phosphatidate (n-C18:1) transporter via facilitated diffusion (periplasm) (2AGPA181tipp)
   2-octadec-11-enoyl-sn-glycerol 3-phosphate [periplasm] -> 2-octadec-11-enoyl-sn-glycerol 3-phosphate [cytosol]

8. 2-Acyl-sn-glycero-3-phosphoethanolamine (n-C12:0) transporter via facilitated diffusion (periplasm) (2AGPE120tipp)
   2-Acyl-sn-glycero-3-phosphoethanolamine (n-C12:0) [periplasm] -> 2-Acyl-sn-glycero-3-phosphoethanolamine (n-C12:0) [cytosol]

9. 2-Acyl-sn-glycero-3-phosphoethanolamine (n-C14:0) transporter via facilitated diffusion (periplasm) (2AGPE140tipp)
   2-Acyl-sn-glycero-3-phosphoethanolamine (n-C14:0) [periplasm] -> 2-Acyl-sn-glycero-3-phosphoethanolamine (n-C14:0) [cytosol]

10. 2-Acyl-sn-glycero-3-phosphoethanolamine (n-C14:1) transporter via facilitated diffusion (periplasm) (2AGPE141tipp)
   2-Acyl-sn-glycero-3-phosphoethanolamine (n-C14:1) [periplasm] -> 2-Acyl-sn-glycero-3-phosphoethanolamine (n-C14:1) [cytosol]

11. 2-Acyl-sn-glycero-3-phosphoethanolamine (n-C16:0) transporter via facilitated diffusion (periplasm) (2AGPE160tipp)
   2-Acyl-sn-glycero-3-phosphoethanolamine (n-C16:0) [periplasm] -> 2-Acyl-sn-glycero-3-phosphoethanolamine (n-C16:0) [cytosol]

12. 2-Acyl-sn-glycero-3-phosphoethanolamine (n-C16:1) transporter via facilitated diffusion (periplasm) (2AGPE161tipp)
   2-Acyl-sn-glycero-3-phosphoethanolamine (n-C16:1) [periplasm] -> 2-Acyl-sn-glycero-3-phosphoethanolamine (n-C16:1) [cytosol]

13. 2-Acyl-sn-glycero-3-phosphoethanolamine (n-C18:0) transporter via facilitated diffusion (periplasm) (2AGPE180tipp)
   2-Acyl-sn-glycero-3-phosphoethanolamine (n-C18:0) [periplasm] -> 2-Acyl-sn-glycero-3-phosphoethanolamine (n-C18:0) [cytosol]

14. 2-Acyl-sn-glycero-3-phosphoethanolamine (n-C18:1) transporter via facilitated diffusion (periplasm) (2AGPE181tipp)
   2-Acyl-sn-glycero-3-phosphoethanolamine (n-C18:1) [periplasm] -> 2-Acyl-sn-glycero-3-phosphoethanolamine (n-C18:1) [cytosol]

15. H+/Isovalerate symport (periplasm) (3MBt2pp)
   H+ [periplasm] + 3-Methylbutanoic acid [periplasm] -> H+ [cytosol] + 3-Methylbutanoic acid [cytosol]
   Genes: WP_085869052.1

16. Na+/Isovalerate symport (periplasm) (3MBt4pp)
   Sodium [periplasm] + 3-Methylbutanoic acid [periplasm] -> Sodium [cytosol] + 3-Methylbutanoic acid [cytosol]
   Genes: WP_085869052.1

17. 4-hydroxybenzoaldehyde transport in via proton symport  (periplasm) (4HBALDt2pp)
   H+ [periplasm] + 4-Hydroxybenzaldehyde [periplasm] -> H+ [cytosol] + 4-Hydroxybenzaldehyde [cytosol]

18. 4 hydroxyphenylacetate transport in via proton symport periplasm (4HOXPACt2pp)
   H+ [periplasm] + 4-Hydroxyphenylacetate [periplasm] -> H+ [cytosol] + 4-Hydroxyphenylacetate [cytosol]
   Genes: WP_085867019.1

19. Acetate reversible transport via proton symport (periplasm) (ACt2rpp)
   Acetate [periplasm] + H+ [periplasm] <-> Acetate [cytosol] + H+ [cytosol]
   Genes: WP_085869052.1

20. Na+/Acetate symport (periplasm) (ACt4pp)
   Acetate [periplasm] + Sodium [periplasm] <-> Acetate [cytosol] + Sodium [cytosol]
   Genes: WP_085869052.1

21. Adenine transport via proton symport (reversible) (periplasm) (ADEt2rpp)
   Adenine [periplasm] + H+ [periplasm] <-> Adenine [cytosol] + H+ [cytosol]
   Genes: WP_085869335.1

22. Adenosine transport in via proton symport (periplasm) (ADNt2pp)
   Adenosine [periplasm] + H+ [periplasm] <-> Adenosine [cytosol] + H+ [cytosol]

23. D-alanyl-D-alanine (DalaDala) transport via ABC system (periplasm) (ALAALAabcpp)
   ATP [cytosol] + H2O [cytosol] + D-Alanyl-D-alanine [periplasm] -> ADP [cytosol] + D-Alanyl-D-alanine [cytosol] + H+ [cytosol] + Phosphate [cytosol]
   Genes: (WP_085867279.1 and WP_085867780.1 and WP_085868562.1 and WP_085868564.1 and WP_085868800.1) or (WP_085867279.1 and WP_085868562.1 and WP_085868563.1 and WP_085868564.1 and WP_085868800.1) or (WP_085867352.1 and WP_085867780.1 and WP_085868525.1 and WP_085868564.1 and WP_085868800.1) or (WP_085867352.1 and WP_085867780.1 and WP_085868562.1 and WP_085868564.1 and WP_085868800.1)

24. Arsenite transporter via sodium antiport (periplasm) (ASO3t4pp)
   Arsenite [cytosol] + Sodium [periplasm] -> Sodium [cytosol] + Arsenite [periplasm]
   Genes: WP_085867259.1

25. L-aspartate transport via ABC system (periplasm) (ASPabcpp), EC 3.6.3.21
   ATP [cytosol] + H2O [cytosol] + L-Aspartate [periplasm] -> ADP [cytosol] + L-Aspartate [cytosol] + H+ [cytosol] + Phosphate [cytosol]
   Genes: WP_085868433.1 and WP_085868434.1 and WP_085868435.1 and WP_085868436.1

26. Butanesulfonate transport via ABC system (periplasm) (BUTSO3abcpp)
   ATP [cytosol] + H2O [cytosol] + Butanesulfonate [periplasm] -> ADP [cytosol] + Butanesulfonate [cytosol] + H+ [cytosol] + Phosphate [cytosol]
   Genes: WP_085869103.1 and WP_085869104.1 and WP_085869105.1

27. Butyrate transport via proton symport, reversible (periplasm) (BUTt2rpp)
   Butyrate (n-C4:0) [periplasm] + H+ [periplasm] <-> Butyrate (n-C4:0) [cytosol] + H+ [cytosol]
   Genes: WP_085869052.1

28. Butyrate transport via sodium symport (periplasm) (BUTt4pp)
   Butyrate (n-C4:0) [periplasm] + Sodium [periplasm] -> Butyrate (n-C4:0) [cytosol] + Sodium [cytosol]
   Genes: WP_085869052.1

29. Benzaldehyde transport in via proton symport (periplasm) (BZALt2pp)
   H+ [periplasm] + Benzaldehyde [periplasm] -> H+ [cytosol] + Benzaldehyde [cytosol]

30. Catechol transport via diffusion   periplasm (CATECHOLtpp)
   Catechol [periplasm] <-> Catechol [cytosol]

31. L-Cysteinylglycine (Cys-Gly) transport via ABC system (periplasm) (CGLYabcpp)
   ATP [cytosol] + H2O [cytosol] + Cys-Gly [periplasm] -> ADP [cytosol] + Cys-Gly [cytosol] + H+ [cytosol] + Phosphate [cytosol]
   Genes: (WP_085867279.1 and WP_085867780.1 and WP_085868562.1 and WP_085868564.1 and WP_085868800.1) or (WP_085867279.1 and WP_085868562.1 and WP_085868563.1 and WP_085868564.1 and WP_085868800.1) or (WP_085867352.1 and WP_085867780.1 and WP_085868525.1 and WP_085868564.1 and WP_085868800.1) or (WP_085867352.1 and WP_085867780.1 and WP_085868562.1 and WP_085868564.1 and WP_085868800.1)

32. CO2 transporter via diffusion (periplasm) (CO2tpp)
   CO2 [periplasm] <-> CO2 [cytosol]
   Genes: none (spontaneous)

33. Coprogen transport via ABC system (periplasm) (CPGNabcpp)
   ATP [cytosol] + H2O [cytosol] + Coprogen [periplasm] -> ADP [cytosol] + Coprogen [cytosol] + H+ [cytosol] + Phosphate [cytosol]

34. L-cysteine export via facilitated transport (CYStpp)
   L-Cysteine [cytosol] -> L-Cysteine [periplasm]
   Genes: WP_085867246.1 or WP_085867609.1

35. Cytidine transport in via proton symport (periplasm) (CYTDt2pp)
   Cytidine [periplasm] + H+ [periplasm] <-> Cytidine [cytosol] + H+ [cytosol]

36. Ethanesulfonate transport via ABC system (periplasm) (ETHSO3abcpp)
   ATP [cytosol] + H2O [cytosol] + Ethanesulfonate [periplasm] -> ADP [cytosol] + Ethanesulfonate [cytosol] + H+ [cytosol] + Phosphate [cytosol]
   Genes: WP_085869103.1 and WP_085869104.1 and WP_085869105.1

37. Ethanol reversible transport via diffusion (periplasm) (ETOHtrpp)
   Ethanol [periplasm] <-> Ethanol [cytosol]
   Genes: none (spontaneous)

38. Fatty-acid--CoA ligase (isobutanoate transport via vectoral Co-A coupling) (FACOAL40It2pp)
   ATP [cytosol] + CoA [cytosol] + H+ [periplasm] + Isobutyrate [periplasm] -> AMP [cytosol] + H+ [cytosol] + Diphosphate [cytosol] + Isobutyryl-CoA [cytosol]

39. Enterochelin transport2 via ABC system periplasm (FEENTER2tpp)
   ATP [cytosol] + Enterochelin [cytosol] + H2O [cytosol] -> ADP [cytosol] + H+ [cytosol] + Phosphate [cytosol] + Enterochelin [periplasm]
   Genes: WP_085867404.1 or WP_085869923.1

40. Sn-glycerol-3-phosphocholine transport via ABC system (periplasm) (G3PCabcpp)
   ATP [cytosol] + H2O [cytosol] + Sn-Glycero-3-phosphocholine [periplasm] -> ADP [cytosol] + Sn-Glycero-3-phosphocholine [cytosol] + H+ [cytosol] + Phosphate [cytosol]
   Genes: WP_085868944.1 and WP_085868945.1 and WP_085868946.1 and WP_085868947.1

41. Sn-glycerol-3-phosphoethanolamine transport via ABC system (periplasm) (G3PEabcpp)
   ATP [cytosol] + H2O [cytosol] + Sn-Glycero-3-phosphoethanolamine [periplasm] -> ADP [cytosol] + Sn-Glycero-3-phosphoethanolamine [cytosol] + H+ [cytosol] + Phosphate [cytosol]
   Genes: WP_085868944.1 and WP_085868945.1 and WP_085868946.1 and WP_085868947.1

42. Sn-glycerol-3-phosphoglycerol transport via ABC system (periplasm) (G3PGabcpp)
   ATP [cytosol] + H2O [cytosol] + Glycerophosphoglycerol [periplasm] -> ADP [cytosol] + Glycerophosphoglycerol [cytosol] + H+ [cytosol] + Phosphate [cytosol]
   Genes: WP_085868944.1 and WP_085868945.1 and WP_085868946.1 and WP_085868947.1

43. Sn-glycerol-3-phosphoethanolamine transport via ABC system (periplasm) (G3PIabcpp)
   ATP [cytosol] + H2O [cytosol] + Sn-Glycero-3-phospho-1-inositol [periplasm] -> ADP [cytosol] + Sn-Glycero-3-phospho-1-inositol [cytosol] + H+ [cytosol] + Phosphate [cytosol]
   Genes: WP_085868944.1 and WP_085868945.1 and WP_085868946.1 and WP_085868947.1

44. Sn-glycerol-3-phosphoserine transport via ABC system (periplasm) (G3PSabcpp)
   ATP [cytosol] + H2O [cytosol] + Glycerophosphoserine [periplasm] -> ADP [cytosol] + Glycerophosphoserine [cytosol] + H+ [cytosol] + Phosphate [cytosol]
   Genes: WP_085868944.1 and WP_085868945.1 and WP_085868946.1 and WP_085868947.1

45. D-galacturonate transport via proton symport, reversible (periplasm) (GALURt2rpp)
   D-Galacturonate [periplasm] + H+ [periplasm] <-> D-Galacturonate [cytosol] + H+ [cytosol]

46. D-glucose transport via ABC system (periplasm) (GLCabcpp), EC 3.6.3.17
   ATP [cytosol] + H2O [cytosol] + D-Glucose [periplasm] -> ADP [cytosol] + D-Glucose [cytosol] + H+ [cytosol] + Phosphate [cytosol]
   Genes: WP_085869314.1 and WP_085869315.1 and WP_085869316.1 and WP_085869317.1

47. L-glutamate transport via ABC system (periplasm) (GLUabcpp), EC 3.6.3.21
   ATP [cytosol] + H2O [cytosol] + L-Glutamate [periplasm] -> ADP [cytosol] + L-Glutamate [cytosol] + H+ [cytosol] + Phosphate [cytosol]
   Genes: WP_085868433.1 and WP_085868434.1 and WP_085868435.1 and WP_085868436.1

48. L-glutamate transport via proton symport, reversible (periplasm) (GLUt2rpp)
   L-Glutamate [periplasm] + H+ [periplasm] <-> L-Glutamate [cytosol] + H+ [cytosol]

49. Na+/glutamate symport (periplasm) (GLUt4pp)
   L-Glutamate [periplasm] + Sodium [periplasm] -> L-Glutamate [cytosol] + Sodium [cytosol]
   Genes: WP_085868611.1

50. Glycine betaine transport via ABC system (periplasm) (GLYBabcpp)
   ATP [cytosol] + H2O [cytosol] + Glycine betaine [periplasm] -> ADP [cytosol] + Glycine betaine [cytosol] + H+ [cytosol] + Phosphate [cytosol]
   Genes: WP_085867068.1 and WP_085867069.1 and WP_085867070.1

51. Sn-Glycerol 2-phosphate transport via ABC system (periplasm) (GLYC2Pabcpp)
   ATP [cytosol] + H2O [cytosol] + Glycerol 2-phosphate [periplasm] -> ADP [cytosol] + Glycerol 2-phosphate [cytosol] + H+ [cytosol] + Phosphate [cytosol]
   Genes: WP_085868944.1 and WP_085868945.1 and WP_085868946.1 and WP_085868947.1

52. Sn-Glycerol 3-phosphate transport via ABC system (periplasm) (GLYC3Pabcpp), EC 3.6.3.20
   ATP [cytosol] + H2O [cytosol] + Glycerol 3-phosphate [periplasm] -> ADP [cytosol] + Glycerol 3-phosphate [cytosol] + H+ [cytosol] + Phosphate [cytosol]
   Genes: WP_085868944.1 and WP_085868945.1 and WP_085868946.1 and WP_085868947.1

53. Glycerol transport via channel (periplasm) (GLYCtpp)
   Glycerol [cytosol] <-> Glycerol [periplasm]
   Genes: none (spontaneous)

54. Guanine transport in via proton symport (periplasm) (GUAt2pp)
   Guanine [periplasm] + H+ [periplasm] -> Guanine [cytosol] + H+ [cytosol]
   Genes: WP_085869335.1

55. H2O transport via diffusion (periplasm) (H2Otpp)
   H2O [periplasm] <-> H2O [cytosol]
   Genes: WP_085867213.1 (can also be spontaneous)

56. Hexanoate transport via proton symport, reversible (periplasm) (HEXt2rpp)
   H+ [periplasm] + Hexanoate (n-C6:0) [periplasm] <-> H+ [cytosol] + Hexanoate (n-C6:0) [cytosol]

57. L-histidine transport via ABC system (periplasm) (HISabcpp), EC 3.6.3.21
   ATP [cytosol] + H2O [cytosol] + L-Histidine [periplasm] -> ADP [cytosol] + H+ [cytosol] + L-Histidine [cytosol] + Phosphate [cytosol]
   Genes: (WP_085867351.1 and WP_085868875.1) or (WP_085868433.1 and WP_085868434.1 and WP_085868435.1 and WP_085868436.1)

58. L-isoleucine transport via ABC system (periplasm) (ILEabcpp)
   ATP [cytosol] + H2O [cytosol] + L-Isoleucine [periplasm] -> ADP [cytosol] + H+ [cytosol] + L-Isoleucine [cytosol] + Phosphate [cytosol]
   Genes: WP_085868433.1 and WP_085868434.1 and WP_085868435.1 and WP_085868436.1

59. Isethionate transport via ABC system (periplasm) (ISETACabcpp)
   ATP [cytosol] + H2O [cytosol] + Isethionic acid [periplasm] -> ADP [cytosol] + H+ [cytosol] + Isethionic acid [cytosol] + Phosphate [cytosol]
   Genes: WP_085869103.1 and WP_085869104.1 and WP_085869105.1

60. KDO(2)-lipid IV A transport via ABC system (periplasm) (K2L4Aabcpp)
   ATP [cytosol] + H2O [cytosol] + KDO(2)-lipid IV(A) [cytosol] -> ADP [cytosol] + H+ [cytosol] + Phosphate [cytosol] + KDO(2)-lipid IV(A) [periplasm]
   Genes: WP_085867456.1 or WP_085869293.1

61. L-leucine transport via ABC system (periplasm) (LEUabcpp)
   ATP [cytosol] + H2O [cytosol] + L-Leucine [periplasm] -> ADP [cytosol] + H+ [cytosol] + L-Leucine [cytosol] + Phosphate [cytosol]
   Genes: (WP_085866909.1 and WP_085867161.1 and WP_085867400.1 and WP_085867401.1) or (WP_085868433.1 and WP_085868434.1 and WP_085868435.1 and WP_085868436.1)

62. Maltose transport via ABC system (periplasm) (MALTabcpp), EC 3.6.3.19
   ATP [cytosol] + H2O [cytosol] + Maltose [periplasm] -> ADP [cytosol] + H+ [cytosol] + Maltose [cytosol] + Phosphate [cytosol]
   Genes: (WP_085866936.1 and WP_085868067.1 and WP_085868068.1 and WP_085868095.1) or (WP_085867026.1 and WP_085868067.1 and WP_085868068.1 and WP_085868095.1)

63. Maltohexaose transport via ABC system (periplasm) (MALTHXabcpp)
   ATP [cytosol] + H2O [cytosol] + Maltohexaose [periplasm] -> ADP [cytosol] + H+ [cytosol] + Maltohexaose [cytosol] + Phosphate [cytosol]
   Genes: (WP_085866936.1 and WP_085868067.1 and WP_085868068.1 and WP_085868095.1) or (WP_085867026.1 and WP_085868067.1 and WP_085868068.1 and WP_085868095.1)

64. Maltopentaose transport via ABC system (periplasm) (MALTPTabcpp)
   ATP [cytosol] + H2O [cytosol] + Maltopentaose [periplasm] -> ADP [cytosol] + H+ [cytosol] + Maltopentaose [cytosol] + Phosphate [cytosol]
   Genes: (WP_085866936.1 and WP_085868067.1 and WP_085868068.1 and WP_085868095.1) or (WP_085867026.1 and WP_085868067.1 and WP_085868068.1 and WP_085868095.1)

65. Maltotriose transport via ABC system (periplasm) (MALTTRabcpp), EC 3.6.3
   ATP [cytosol] + H2O [cytosol] + Maltotriose [periplasm] -> ADP [cytosol] + H+ [cytosol] + Maltotriose [cytosol] + Phosphate [cytosol]
   Genes: (WP_085866936.1 and WP_085868067.1 and WP_085868068.1 and WP_085868095.1) or (WP_085867026.1 and WP_085868067.1 and WP_085868068.1 and WP_085868095.1)

66. Maltotetraose transport via ABC system (periplasm) (MALTTTRabcpp), EC 3.6.3
   ATP [cytosol] + H2O [cytosol] + Maltotetraose [periplasm] -> ADP [cytosol] + H+ [cytosol] + Maltotetraose [cytosol] + Phosphate [cytosol]
   Genes: (WP_085866936.1 and WP_085868067.1 and WP_085868068.1 and WP_085868095.1) or (WP_085867026.1 and WP_085868067.1 and WP_085868068.1 and WP_085868095.1)

67. Methanol reversible transport via diffusion (periplasm) (MEOHtrpp)
   Methanol [periplasm] <-> Methanol [cytosol]
   Genes: none (spontaneous)

68. L-methionine transport via ABC system (periplasm) (METabcpp)
   ATP [cytosol] + H2O [cytosol] + L-Methionine [periplasm] -> ADP [cytosol] + H+ [cytosol] + L-Methionine [cytosol] + Phosphate [cytosol]
   Genes: WP_085868433.1 and WP_085868434.1 and WP_085868435.1 and WP_085868436.1

69. Methanesulfonate transport via ABC system (periplasm) (MSO3abcpp)
   ATP [cytosol] + H2O [cytosol] + Methanesulfonate [periplasm] -> ADP [cytosol] + H+ [cytosol] + Methanesulfonate [cytosol] + Phosphate [cytosol]
   Genes: WP_085869103.1 and WP_085869104.1 and WP_085869105.1

70. Oxalate:Formate antiporter (periplasm) (OXFOt4pp)
   Formate [cytosol] + Oxalate [periplasm] <-> Oxalate [cytosol] + Formate [periplasm]

71. Phosphatidate transport via ABC system (n-C12:0, periplasm) (PA120abcpp)
   ATP [cytosol] + H2O [cytosol] + 1,2-didodecanoyl-sn-glycerol 3-phosphate [cytosol] -> ADP [cytosol] + H+ [cytosol] + Phosphate [cytosol] + 1,2-didodecanoyl-sn-glycerol 3-phosphate [periplasm]
   Genes: WP_085867456.1 or WP_085869293.1

72. Phosphatidate transport via ABC system (n-C14:0, periplasm) (PA140abcpp)
   ATP [cytosol] + H2O [cytosol] + 1,2-ditetradecanoyl-sn-glycerol 3-phosphate [cytosol] -> ADP [cytosol] + H+ [cytosol] + Phosphate [cytosol] + 1,2-ditetradecanoyl-sn-glycerol 3-phosphate [periplasm]
   Genes: WP_085867456.1 or WP_085869293.1

73. Phosphatidate transport via ABC system (n-C14:1, periplasm) (PA141abcpp)
   ATP [cytosol] + H2O [cytosol] + 1,2-ditetradec-7-enoyl-sn-glycerol 3-phosphate [cytosol] -> ADP [cytosol] + H+ [cytosol] + Phosphate [cytosol] + 1,2-ditetradec-7-enoyl-sn-glycerol 3-phosphate [periplasm]
   Genes: WP_085867456.1 or WP_085869293.1

74. Phosphatidate transport via ABC system (n-C16:0, periplasm) (PA160abcpp)
   ATP [cytosol] + H2O [cytosol] + 1,2-dihexadecanoyl-sn-glycerol 3-phosphate [cytosol] -> ADP [cytosol] + H+ [cytosol] + Phosphate [cytosol] + 1,2-dihexadecanoyl-sn-glycerol 3-phosphate [periplasm]
   Genes: WP_085867456.1 or WP_085869293.1

75. Phosphatidate transport via ABC system (n-C16:1, periplasm) (PA161abcpp)
   ATP [cytosol] + H2O [cytosol] + 1,2-dihexadec-9-enoyl-sn-glycerol 3-phosphate [cytosol] -> ADP [cytosol] + H+ [cytosol] + Phosphate [cytosol] + 1,2-dihexadec-9-enoyl-sn-glycerol 3-phosphate [periplasm]
   Genes: WP_085867456.1 or WP_085869293.1

76. Phosphatidate transport via ABC system (n-C18:0, periplasm) (PA180abcpp)
   ATP [cytosol] + H2O [cytosol] + 1,2-dioctadecanoyl-sn-glycerol 3-phosphate [cytosol] -> ADP [cytosol] + H+ [cytosol] + Phosphate [cytosol] + 1,2-dioctadecanoyl-sn-glycerol 3-phosphate [periplasm]
   Genes: WP_085867456.1 or WP_085869293.1

77. Phosphatidate transport via ABC system (n-C18:1, periplasm) (PA181abcpp)
   ATP [cytosol] + H2O [cytosol] + 1,2-dioctadec-11-enoyl-sn-glycerol 3-phosphate [cytosol] -> ADP [cytosol] + H+ [cytosol] + Phosphate [cytosol] + 1,2-dioctadec-11-enoyl-sn-glycerol 3-phosphate [periplasm]
   Genes: WP_085867456.1 or WP_085869293.1

78. Phenylacetic acid transport via sodium symport MSF (PACt3)
   Sodium [periplasm] + Phenylacetic acid [periplasm] <-> Sodium [cytosol] + Phenylacetic acid [cytosol]

79. Phosphatidylethanolamine transport via ABC system (n-C12:0, periplasm) (PE120abcpp)
   ATP [cytosol] + H2O [cytosol] + Phosphatidylethanolamine (didodecanoyl, n-C12:0) [cytosol] -> ADP [cytosol] + H+ [cytosol] + Phosphate [cytosol] + Phosphatidylethanolamine (didodecanoyl, n-C12:0) [periplasm]
   Genes: WP_085867456.1 or WP_085867611.1 or WP_085869293.1

80. Phosphatidylethanolamine transport via ABC system (n-C14:0, periplasm) (PE140abcpp)
   ATP [cytosol] + H2O [cytosol] + Phosphatidylethanolamine (ditetradecanoyl, n-C14:0) [cytosol] -> ADP [cytosol] + H+ [cytosol] + Phosphate [cytosol] + Phosphatidylethanolamine (ditetradecanoyl, n-C14:0) [periplasm]
   Genes: WP_085867456.1 or WP_085869293.1

81. Phosphatidylethanolamine transport via ABC system (n-C14:1, periplasm) (PE141abcpp)
   ATP [cytosol] + H2O [cytosol] + Phosphatidylethanolamine (ditetradec-7-enoyl, n-C14:1) [cytosol] -> ADP [cytosol] + H+ [cytosol] + Phosphate [cytosol] + Phosphatidylethanolamine (ditetradec-7-enoyl, n-C14:1) [periplasm]
   Genes: WP_085867456.1 or WP_085869293.1

82. Phosphatidylethanolamine transport via ABC system (n-C16:0, periplasm) (PE160abcpp)
   ATP [cytosol] + H2O [cytosol] + Phosphatidylethanolamine (dihexadecanoyl, n-C16:0) [cytosol] -> ADP [cytosol] + H+ [cytosol] + Phosphate [cytosol] + Phosphatidylethanolamine (dihexadecanoyl, n-C16:0) [periplasm]
   Genes: WP_085867456.1 or WP_085867611.1 or WP_085869293.1

83. Phosphatidylethanolamine transport via ABC system (n-C16:1, periplasm) (PE161abcpp)
   ATP [cytosol] + H2O [cytosol] + Phosphatidylethanolamine (dihexadec-9enoyl, n-C16:1) [cytosol] -> ADP [cytosol] + H+ [cytosol] + Phosphate [cytosol] + Phosphatidylethanolamine (dihexadec-9enoyl, n-C16:1) [periplasm]
   Genes: WP_085867456.1 or WP_085867611.1 or WP_085869293.1

84. Phosphatidylethanolamine transport via ABC system (n-C18:0, periplasm) (PE180abcpp)
   ATP [cytosol] + H2O [cytosol] + Phosphatidylethanolamine (dioctadecanoyl, n-C18:0) [cytosol] -> ADP [cytosol] + H+ [cytosol] + Phosphate [cytosol] + Phosphatidylethanolamine (dioctadecanoyl, n-C18:0) [periplasm]
   Genes: WP_085867456.1 or WP_085867611.1 or WP_085869293.1

85. Phosphatidylethanolamine transport via ABC system (n-C18:1, periplasm) (PE181abcpp)
   ATP [cytosol] + H2O [cytosol] + Phosphatidylethanolamine (dioctadec-11-enoyl, n-C18:1) [cytosol] -> ADP [cytosol] + H+ [cytosol] + Phosphate [cytosol] + Phosphatidylethanolamine (dioctadec-11-enoyl, n-C18:1) [periplasm]
   Genes: WP_085867456.1 or WP_085867611.1 or WP_085869293.1

86. Phosphatidylglycerol transport via ABC system (n-C12:0, periplasm) (PG120abcpp)
   ATP [cytosol] + H2O [cytosol] + Phosphatidylglycerol (didodecanoyl, n-C12:0) [cytosol] -> ADP [cytosol] + H+ [cytosol] + Phosphate [cytosol] + Phosphatidylglycerol (didodecanoyl, n-C12:0) [periplasm]
   Genes: WP_085867456.1 or WP_085869293.1

87. Phosphatidylglycerol transport via ABC system (n-C14:0, periplasm) (PG140abcpp)
   ATP [cytosol] + H2O [cytosol] + Phosphatidylglycerol (ditetradecanoyl, n-C14:0) [cytosol] -> ADP [cytosol] + H+ [cytosol] + Phosphate [cytosol] + Phosphatidylglycerol (ditetradecanoyl, n-C14:0) [periplasm]
   Genes: WP_085867456.1 or WP_085869293.1

88. Phosphatidylglycerol transport via ABC system (n-C14:1, periplasm) (PG141abcpp)
   ATP [cytosol] + H2O [cytosol] + Phosphatidylglycerol (ditetradec-7-enoyl, n-C14:1) [cytosol] -> ADP [cytosol] + H+ [cytosol] + Phosphate [cytosol] + Phosphatidylglycerol (ditetradec-7-enoyl, n-C14:1) [periplasm]
   Genes: WP_085867456.1 or WP_085869293.1

89. Phosphatidylglycerol transport via ABC system (n-C16:0, periplasm) (PG160abcpp)
   ATP [cytosol] + H2O [cytosol] + Phosphatidylglycerol (dihexadecanoyl, n-C16:0) [cytosol] -> ADP [cytosol] + H+ [cytosol] + Phosphate [cytosol] + Phosphatidylglycerol (dihexadecanoyl, n-C16:0) [periplasm]
   Genes: WP_085867456.1 or WP_085869293.1

90. Phosphatidylglycerol transport via ABC system (n-C16:1, periplasm) (PG161abcpp)
   ATP [cytosol] + H2O [cytosol] + Phosphatidylglycerol (dihexadec-9-enoyl, n-C16:1) [cytosol] -> ADP [cytosol] + H+ [cytosol] + Phosphate [cytosol] + Phosphatidylglycerol (dihexadec-9-enoyl, n-C16:1) [periplasm]
   Genes: WP_085867456.1 or WP_085869293.1

91. Phosphatidylglycerol transport via ABC system (n-C18:0, periplasm) (PG180abcpp)
   ATP [cytosol] + H2O [cytosol] + Phosphatidylglycerol (dioctadecanoyl, n-C18:0) [cytosol] -> ADP [cytosol] + H+ [cytosol] + Phosphate [cytosol] + Phosphatidylglycerol (dioctadecanoyl, n-C18:0) [periplasm]
   Genes: WP_085867456.1 or WP_085869293.1

92. Phosphatidylglycerol transport via ABC system (n-C18:1, periplasm) (PG181abcpp)
   ATP [cytosol] + H2O [cytosol] + Phosphatidylglycerol (dioctadec-11-enoyl, n-C18:1) [cytosol] -> ADP [cytosol] + H+ [cytosol] + Phosphate [cytosol] + Phosphatidylglycerol (dioctadec-11-enoyl, n-C18:1) [periplasm]
   Genes: WP_085867456.1 or WP_085869293.1

93. Phosphatidylglycerophosphate transport via ABC system (n-C12:0, periplasm) (PGP120abcpp)
   ATP [cytosol] + H2O [cytosol] + Phosphatidylglycerophosphate (didodecanoyl, n-C12:0) [cytosol] -> ADP [cytosol] + H+ [cytosol] + Phosphate [cytosol] + Phosphatidylglycerophosphate (didodecanoyl, n-C12:0) [periplasm]
   Genes: WP_085867456.1 or WP_085867611.1 or WP_085869293.1

94. Phosphatidylglycerophosphate transport via ABC system (n-C14:0, periplasm) (PGP140abcpp)
   ATP [cytosol] + H2O [cytosol] + Phosphatidylglycerophosphate (ditetradecanoyl, n-C14:0) [cytosol] -> ADP [cytosol] + H+ [cytosol] + Phosphate [cytosol] + Phosphatidylglycerophosphate (ditetradecanoyl, n-C14:0) [periplasm]
   Genes: WP_085867456.1 or WP_085869293.1

95. Phosphatidylglycerophosphate transport via ABC system (n-C14:1, periplasm) (PGP141abcpp)
   ATP [cytosol] + H2O [cytosol] + Phosphatidylglycerophosphate (ditetradec-7-enoyl, n-C14:1) [cytosol] -> ADP [cytosol] + H+ [cytosol] + Phosphate [cytosol] + Phosphatidylglycerophosphate (ditetradec-7-enoyl, n-C14:1) [periplasm]
   Genes: WP_085867456.1 or WP_085869293.1

96. Phosphatidylglycerophosphate transport via ABC system (n-C16:0, periplasm) (PGP160abcpp)
   ATP [cytosol] + H2O [cytosol] + Phosphatidylglycerophosphate (dihexadecanoyl, n-C16:0) [cytosol] -> ADP [cytosol] + H+ [cytosol] + Phosphate [cytosol] + Phosphatidylglycerophosphate (dihexadecanoyl, n-C16:0) [periplasm]
   Genes: WP_085867456.1 or WP_085867611.1 or WP_085869293.1

97. Phosphatidylglycerophosphate transport via ABC system (n-C16:1, periplasm) (PGP161abcpp)
   ATP [cytosol] + H2O [cytosol] + Phosphatidylglycerophosphate (dihexadec-9-enoyl, n-C16:1) [cytosol] -> ADP [cytosol] + H+ [cytosol] + Phosphate [cytosol] + Phosphatidylglycerophosphate (dihexadec-9-enoyl, n-C16:1) [periplasm]
   Genes: WP_085867456.1 or WP_085867611.1 or WP_085869293.1

98. Phosphatidylglycerophosphate transport via ABC system (n-C18:0, periplasm) (PGP180abcpp)
   ATP [cytosol] + H2O [cytosol] + Phosphatidylglycerophosphate (dioctadecanoyl, n-C18:0) [cytosol] -> ADP [cytosol] + H+ [cytosol] + Phosphate [cytosol] + Phosphatidylglycerophosphate (dioctadecanoyl, n-C18:0) [periplasm]
   Genes: WP_085867456.1 or WP_085867611.1 or WP_085869293.1

99. Phosphatidylglycerophosphate transport via ABC system (n-C18:1, periplasm) (PGP181abcpp)
   ATP [cytosol] + H2O [cytosol] + Phosphatidylglycerophosphate (dioctadec-11-enoyl, n-C18:1) [cytosol] -> ADP [cytosol] + H+ [cytosol] + Phosphate [cytosol] + Phosphatidylglycerophosphate (dioctadec-11-enoyl, n-C18:1) [periplasm]
   Genes: WP_085867456.1 or WP_085867611.1 or WP_085869293.1

100. Phosphate transport in via three Na+ symporter (periplasm) (PIt7ipp)
   3 Sodium [periplasm] + Phosphate [periplasm] -> 3 Sodium [cytosol] + Phosphate [cytosol]
   Genes: WP_085868941.1

101. H+/Propionate symporter (periplasm) (PPAt2pp)
   H+ [periplasm] + Propionate (n-C3:0) [periplasm] -> H+ [cytosol] + Propionate (n-C3:0) [cytosol]
   Genes: WP_085869052.1

102. Na+/Propionate symporter (periplasm) (PPAt4pp)
   Sodium [periplasm] + Propionate (n-C3:0) [periplasm] -> Sodium [cytosol] + Propionate (n-C3:0) [cytosol]
   Genes: WP_085869052.1

103. L-proline transport via ABC system (periplasm) (PROabcpp)
   ATP [cytosol] + H2O [cytosol] + L-Proline [periplasm] -> ADP [cytosol] + H+ [cytosol] + Phosphate [cytosol] + L-Proline [cytosol]
   Genes: (WP_085867068.1 and WP_085867069.1 and WP_085867070.1) or (WP_085868433.1 and WP_085868434.1 and WP_085868435.1 and WP_085868436.1)

104. L-proline reversible transport via proton symport (periplasm) (PROt2rpp)
   H+ [periplasm] + L-Proline [periplasm] <-> H+ [cytosol] + L-Proline [cytosol]

105. L-Prolinylglycine (Pro-Gly) transport via ABC system (periplasm) (PROGLYabcpp)
   ATP [cytosol] + H2O [cytosol] + L-Prolinylglycine [periplasm] -> ADP [cytosol] + H+ [cytosol] + Phosphate [cytosol] + L-Prolinylglycine [cytosol]
   Genes: (WP_085867279.1 and WP_085867780.1 and WP_085868562.1 and WP_085868564.1 and WP_085868800.1) or (WP_085867279.1 and WP_085868562.1 and WP_085868563.1 and WP_085868564.1 and WP_085868800.1) or (WP_085867352.1 and WP_085867780.1 and WP_085868525.1 and WP_085868564.1 and WP_085868800.1) or (WP_085867352.1 and WP_085867780.1 and WP_085868562.1 and WP_085868564.1 and WP_085868800.1)

106. Putrescine transport via ABC system (periplasm) (PTRCabcpp), EC 3.6.3.31
   ATP [cytosol] + H2O [cytosol] + Putrescine [periplasm] -> ADP [cytosol] + H+ [cytosol] + Phosphate [cytosol] + Putrescine [cytosol]
   Genes: (WP_085868036.1 and WP_085868037.1 and WP_085868038.1 and WP_085868039.1) or (WP_085868399.1 and WP_085868400.1 and WP_085868401.1 and WP_085868481.1)

107. Pyruvate reversible transport via proton symport (periplasm) (PYRt2rpp)
   H+ [periplasm] + Pyruvate [periplasm] <-> H+ [cytosol] + Pyruvate [cytosol]
   Genes: WP_085869052.1

108. Pyruvate transport via sodium symport (PYRt4pp)
   Sodium [periplasm] + Pyruvate [periplasm] -> Sodium [cytosol] + Pyruvate [cytosol]
   Genes: WP_085869052.1

109. Salmochelin S4 transport via ABC system periplasm (SALCHS4abcpp)
   ATP [cytosol] + H2O [cytosol] + Salmochelin-S4 [cytosol] -> ADP [cytosol] + H+ [cytosol] + Phosphate [cytosol] + Salmochelin-S4 [periplasm]
   Genes: WP_085867404.1 or WP_085869923.1

110. Sulfoacetate transport via ABC system (periplasm) (SULFACabcpp)
   ATP [cytosol] + H2O [cytosol] + Sulfoacetate [periplasm] -> ADP [cytosol] + H+ [cytosol] + Phosphate [cytosol] + Sulfoacetate [cytosol]

111. Taurine transport via ABC system (periplasm) (TAURabcpp), EC 3.6.3.36
   ATP [cytosol] + H2O [cytosol] + Taurine [periplasm] -> ADP [cytosol] + H+ [cytosol] + Phosphate [cytosol] + Taurine [cytosol]
   Genes: WP_085869103.1 and WP_085869104.1 and WP_085869105.1

112. L-tyrosine reversible transport via proton symport (periplasm) (TYRt2rpp)
   H+ [periplasm] + L-Tyrosine [periplasm] <-> H+ [cytosol] + L-Tyrosine [cytosol]
   Genes: WP_085870065.1

113. UHBZ1t LPAREN pp RPAREN (UHBZ1t_pp)
   H+ [periplasm] + 4-Hydroxybenzoate [periplasm] <-> 4-Hydroxybenzoate [cytosol] + H+ [cytosol]
   Genes: WP_085866795.1

114. Urea transport via facilitate diffusion (periplasm) (UREAtpp)
   Urea [periplasm] <-> Urea [cytosol]

115. Uridine transport in via proton symport (periplasm) (URIt2pp)
   H+ [periplasm] + Uridine [periplasm] <-> H+ [cytosol] + Uridine [cytosol]

116. L-valine transport via ABC system (periplasm) (VALabcpp)
   ATP [cytosol] + H2O [cytosol] + L-Valine [periplasm] -> ADP [cytosol] + H+ [cytosol] + Phosphate [cytosol] + L-Valine [cytosol]
   Genes: WP_085868433.1 and WP_085868434.1 and WP_085868435.1 and WP_085868436.1

117. Xanthine transport in via proton symport (periplasm) (XANt2pp)
   H+ [periplasm] + Xanthine [periplasm] -> H+ [cytosol] + Xanthine [cytosol]
   Genes: WP_085869335.1

118. D-xylose transport via ABC system (periplasm) (XYLabcpp)
   ATP [cytosol] + H2O [cytosol] + D-Xylose [periplasm] -> ADP [cytosol] + H+ [cytosol] + Phosphate [cytosol] + D-Xylose [cytosol]
   Genes: WP_085868328.1 and WP_085868329.1 and WP_085869125.1

119. L-arginine transport via ABC system (periplasm) (ARGabcpp), EC 3.6.3.21
   ATP [cytosol] + H2O [cytosol] + L-Arginine [periplasm] -> ADP [cytosol] + L-Arginine [cytosol] + H+ [cytosol] + Phosphate [cytosol]
   Genes: (WP_085867351.1 and WP_085868875.1) or (WP_085868433.1 and WP_085868434.1 and WP_085868435.1 and WP_085868436.1)

120. L-arginine transport out via proton antiport (cytoplasm to periplasm) (ARGt3pp)
   L-Arginine [cytosol] + H+ [periplasm] -> H+ [cytosol] + L-Arginine [periplasm]
   Genes: WP_085867753.1

121. Arsenate reversible transport via symport (periplasm) (ASO4rt2rpp)
   H+ [periplasm] + Arsenate [periplasm] <-> Arsenate [cytosol] + H+ [cytosol]

122. Arsenate transporter via sodium antiport (periplasm) (ASO4t4pp)
   Arsenate [cytosol] + Sodium [periplasm] -> Sodium [cytosol] + Arsenate [periplasm]
   Genes: WP_085867259.1

123. D-arabinose transport via proton symport (periplasm) (DARBt2rpp)
   H+ [periplasm] + D Arabinose [periplasm] -> H+ [cytosol] + D Arabinose [cytosol]
   Genes: WP_085866704.1

124. D-arabinose transport via proton antiport (periplasm) (DARBt3ipp)
   H+ [periplasm] + D Arabinose [cytosol] -> H+ [cytosol] + D Arabinose [periplasm]
   Genes: WP_085869224.1

125. Indole transport via proton symport, irreversible (periplasm) (INDOLEt2pp)
   H+ [cytosol] + Indole [cytosol] -> H+ [periplasm] + Indole [periplasm]
   Genes: WP_085867458.1 or WP_085869428.1 or (WP_085869428.1 and WP_085869429.1) or (WP_085869428.1 and WP_085869429.1 and WP_085869589.1)

126. Indole transport via proton symport, reversible (periplasm) (INDOLEt2rpp)
   H+ [periplasm] + Indole [periplasm] <-> H+ [cytosol] + Indole [cytosol]

127. L-lysine transport via ABC system (periplasm) (LYSabcpp), EC 3.6.3.21
   ATP [cytosol] + H2O [cytosol] + L-Lysine [periplasm] -> ADP [cytosol] + H+ [cytosol] + L-Lysine [cytosol] + Phosphate [cytosol]
   Genes: WP_085867351.1 and WP_085868875.1

128. L-lysine transport out via proton antiport (cytoplasm to periplasm) (LYSt3pp)
   L-Lysine [cytosol] + H+ [periplasm] -> H+ [cytosol] + L-Lysine [periplasm]
   Genes: WP_085867753.1 or WP_085868086.1

129. Spermidine transport via ABC system (periplasm) (SPMDabcpp), EC 3.6.3.31
   ATP [cytosol] + H2O [cytosol] + Spermidine [periplasm] -> ADP [cytosol] + H+ [cytosol] + Phosphate [cytosol] + Spermidine [cytosol]
   Genes: WP_085868036.1 and WP_085868037.1 and WP_085868038.1 and WP_085868039.1

130. Spermidine transport out via proton antiport (periplasm) (SPMDt3pp)
   Spermidine [cytosol] + H+ [periplasm] -> H+ [cytosol] + Spermidine [periplasm]
   Genes: WP_085866642.1